Organism: Kribbella sindirgiensis. Proteins placed by automatic annotation (unreviewed entries).

Sub-pathway: sn-glycerol 3-phosphate from glycerol
Step 1 of 1: glycerol kinase (EC 2.7.1.30). Genes: glpK (E0H50_37235, A0A4R0I4V6), glpK (E0H50_37215, A0A4V2M1W9)
  glycerol + ATP = sn-glycerol 3-phosphate + ADP + H(+) [RHEA:21644]

Pathway: glycerol degradation via glycerol kinase pathway (polyol metabolism) in Kribbella sindirgiensis.
